Protein translocation > chloroplast > inner envelope Sec2 post-import insertion system > component SecE2
Erigeron canadensis, MapMan bin assignment (PLAZA 5.0)

Identifier: 23.1.4.3
Parent bin: Protein translocation > chloroplast > inner envelope Sec2 post-import insertion system

Genes assigned to this bin (1):
- ECA234G1892
